# Other glycan degradation - Amycolatopsis nalaikhensis
KEGG pathway anw00511
Organism: Amycolatopsis nalaikhensis (Prokaryotes > Bacteria > Actinomycetota > Amycolatopsis)
Derived from the reference map by orthology, which does not show that the pathway is active here.
Only part of this genome's gene assignments is listed here.
Class: Metabolism > Glycan biosynthesis and metabolism

## Genes
QP939_44780: beta-N-acetylhexosaminidase [K12373; EC 3.2.1.52]
